Chorismate biosynthesis in Magnetovibrio blakemorei

Class: Metabolic intermediate biosynthesis. Proteins placed by automatic annotation (unreviewed entries).

Sub-pathway: chorismate from D-erythrose 4-phosphate and phosphoenolpyruvate
Step 2 of 7: 3-dehydroquinate synthase (EC 4.2.3.4). Genes: aroB (BEN30_15535, A0A1E5Q4J8)
  7-phospho-2-dehydro-3-deoxy-D-arabino-heptonate = 3-dehydroquinate + phosphate [RHEA:21968]
Step 3 of 7: 3-dehydroquinate dehydratase (EC 4.2.1.10). Genes: aroQ (BEN30_07395, A0A1E5Q9I2)
  3-dehydroquinate = 3-dehydroshikimate + H2O [RHEA:21096]
Step 4 of 7: shikimate dehydrogenase (NADP(+)) (EC 1.1.1.25). Genes: aroE (BEN30_16560, A0A1E5Q444)
  shikimate + NADP(+) = 3-dehydroshikimate + NADPH + H(+) [RHEA:17737]
Step 5 of 7: shikimate kinase (EC 2.7.1.71). Genes: aroK (BEN30_15530, A0A1E5Q4V7), aroK (BEN30_06945, A0A1E5Q936)
  shikimate + ATP = 3-phosphoshikimate + ADP + H(+) [RHEA:13121]
Step 6 of 7: 3-phosphoshikimate 1-carboxyvinyltransferase (EC 2.5.1.19). Genes: aroA (BEN30_04510, A0A1E5QBL9)
  3-phosphoshikimate + phosphoenolpyruvate = 5-O-(1-carboxyvinyl)-3-phosphoshikimate + phosphate [RHEA:21256]
Step 7 of 7: chorismate synthase (EC 4.2.3.5). Genes: aroC (BEN30_06560, A0A1E5Q9Q3)
  5-O-(1-carboxyvinyl)-3-phosphoshikimate = chorismate + phosphate [RHEA:21020]
